FMN biosynthesis in Catellatospora coxensis

Class: Cofactor biosynthesis. Proteins placed by automatic annotation (unreviewed entries).

Sub-pathway: FMN from riboflavin (ATP route)
Step 1 of 1: riboflavin kinase (EC 2.7.1.26); FAD synthase (EC 2.7.7.2). Genes: ribF (Cco03nite_43040, A0A8J3KY75)
  riboflavin + ATP = FMN + ADP + H(+) [RHEA:14357]
  FMN + ATP + H(+) = FAD + diphosphate [RHEA:17237]
